A KEGG organism pathway
Organism: Jatropha curcas (Barbados nut) (Eukaryotes > Plants > Eudicots > Spurge family)
Genes are placed on KEGG's reference pathway by orthology. The organism may not use every step.

[Reaction sequence 1]
Step 1: (Glc)3 (GlcNAc)2 (Man)9 (Asn)1 => (Glc)2 (GlcNAc)2 (Man)9 (Asn)1. H2O + G00009 <=> beta-D-Glucose + G00171 (R05979, EC 3.2.1.106). Catalysed by mannosyl-oligosaccharide glucosidase: 105636116.
Step 2: (Glc)2 (GlcNAc)2 (Man)9 (Asn)1 => (Glc)1 (GlcNAc)2 (Man)9 (Asn)1. H2O + G00171 <=> D-Glucose + G00010 (R05980, EC 3.2.1.207). Catalysed by mannosyl-oligosaccharide alpha-1,3-glucosidase: RSW3 (105646855).
Step 3: (Glc)1 (GlcNAc)2 (Man)9 (Asn)1 => (GlcNAc)2 (Man)9 (Asn)1. H2O + G00010 <=> D-Glucose + G00011 (R05981, EC 3.2.1.207). Catalysed by mannosyl-oligosaccharide alpha-1,3-glucosidase: RSW3.
Step 4: (GlcNAc)2 (Man)9 (Asn)1 => (GlcNAc)2 (Man)8 (Asn)1. H2O + G00011 <=> D-Mannose + G10694 (R06722, EC 3.2.1.209). Catalysed by endoplasmic reticulum Man9GlcNAc2 1,2-alpha-mannosidase: MNS3 (105633984).
Step 5: (GlcNAc)2 (Man)8 (Asn)1 => (GlcNAc)2 (Man)5 (Asn)1. G10694 + 3 H2O <=> G00012 + 3 D-Mannose (R12479, EC 3.2.1.113). Catalysed by mannosyl-oligosaccharide alpha-1,2-mannosidase: 105637260.

[Reaction sequence 2 (genes listed for only part of it)]
Step 1: Dolichyl phosphate => N-Acetyl-D-glucosaminyldiphosphodolichol. UDP-N-acetyl-alpha-D-glucosamine + Dolichyl phosphate <=> UMP + N-Acetyl-D-glucosaminyldiphosphodolichol (R05969, EC 2.7.8.15). Catalysed by UDP-N-acetylglucosamine--dolichyl-phosphate N-acetylglucosaminephosphotransferase: GPT (105645053).
Step 2: N-Acetyl-D-glucosaminyldiphosphodolichol => N,N'-Chitobiosyldiphosphodolichol. UDP-N-acetyl-D-glucosamine + N-Acetyl-D-glucosaminyldiphosphodolichol <=> UDP + N,N'-Chitobiosyldiphosphodolichol (R05970, EC 2.4.1.141). Catalysed by beta-1,4-N-acetylglucosaminyltransferase: 105647574; beta-1,4-N-acetylglucosaminyltransferase: 105644611.
Step 3: N,N'-Chitobiosyldiphosphodolichol => (GlcNAc)2 (Man)1 (PP-Dol)1. Reaction R05972. No gene is listed for this step.
Step 4: (GlcNAc)2 (Man)1 (PP-Dol)1 => (GlcNAc)2 (Man)2 (PP-Dol)1. GDP-D-mannose + G00003 <=> GDP + G00004 (R05973, EC 2.4.1.132). Catalysed by alpha-1,3/alpha-1,6-mannosyltransferase: 105637031.
Step 5: (GlcNAc)2 (Man)2 (PP-Dol)1 => (GlcNAc)2 (Man)3 (PP-Dol)1. GDP-D-mannose + G00004 <=> GDP + G00005 (R06238, EC 2.4.1.257). Catalysed by alpha-1,3/alpha-1,6-mannosyltransferase: 105637031.
Step 6: (GlcNAc)2 (Man)3 (PP-Dol)1 => (GlcNAc)2 (Man)4 (PP-Dol)1. G00005 + GDP-D-mannose <=> G10526 + GDP (R06127, EC 2.4.1.131). Catalysed by alpha-1,2-mannosyltransferase: LEW3 (105645965).
Step 7: (GlcNAc)2 (Man)4 (PP-Dol)1 => (GlcNAc)2 (Man)5 (PP-Dol)1. G10526 + GDP-D-mannose <=> G00006 + GDP (R06128, EC 2.4.1.131). Catalysed by alpha-1,2-mannosyltransferase: LEW3.
Step 8: (GlcNAc)2 (Man)5 (PP-Dol)1 => (GlcNAc)2 (Man)6 (PP-Dol)1. Dolichyl phosphate D-mannose + G00006 <=> Dolichyl phosphate + G10595 (R06258, EC 2.4.1.258). Catalysed by alpha-1,3-mannosyltransferase: ALG3 (105642496).
Step 9: (GlcNAc)2 (Man)6 (PP-Dol)1 => (GlcNAc)2 (Man)7 (PP-Dol)1. Dolichyl phosphate D-mannose + G10595 <=> Dolichyl phosphate + G10596 (R06259, EC 2.4.1.259). Catalysed by alpha-1,2-mannosyltransferase: EBS3 (105639214).
Step 10: (GlcNAc)2 (Man)7 (PP-Dol)1 => (GlcNAc)2 (Man)8 (PP-Dol)1. Dolichyl phosphate D-mannose + G10596 <=> Dolichyl phosphate + G10597 (R06260, EC 2.4.1.260). Catalysed by alpha-1,6-mannosyltransferase: ALG12 (105643234).
Step 11: (GlcNAc)2 (Man)8 (PP-Dol)1 => (GlcNAc)2 (Man)9 (PP-Dol)1. Dolichyl phosphate D-mannose + G10597 <=> Dolichyl phosphate + G00007 (R06261, EC 2.4.1.261). Catalysed by alpha-1,2-mannosyltransferase: EBS3.
Step 12: From the substrate of step 1: Dolichyl phosphate => Dolichyl beta-D-glucosyl phosphate. UDP-glucose + Dolichyl phosphate <=> UDP + Dolichyl beta-D-glucosyl phosphate (R01005, EC 2.4.1.117). Catalysed by dolichyl-phosphate beta-glucosyltransferase: 105647703.
Step 13: Dolichyl beta-D-glucosyl phosphate + (GlcNAc)2 (Man)9 (PP-Dol)1 => (Glc)1 (GlcNAc)2 (Man)9 (PP-Dol)1. Dolichyl D-glucosyl phosphate + G00007 <=> Dolichyl phosphate + G10598 (R06262, EC 2.4.1.267). Catalysed by alpha-1,3-glucosyltransferase: 105638725.
Step 14: (Glc)1 (GlcNAc)2 (Man)9 (PP-Dol)1 => (Glc)2 (GlcNAc)2 (Man)9 (PP-Dol)1. Dolichyl D-glucosyl phosphate + G10598 <=> Dolichyl phosphate + G10599 (R06263, EC 2.4.1.265). Catalysed by alpha-1,3-glucosyltransferase: 105643253.
Step 15: (Glc)2 (GlcNAc)2 (Man)9 (PP-Dol)1 => (Glc)3 (GlcNAc)2 (Man)9 (PP-Dol)1. Dolichyl D-glucosyl phosphate + G10599 <=> Dolichyl phosphate + G00008 (R06264, EC 2.4.1.256). Catalysed by alpha-1,2-glucosyltransferase: ALG10 (105649562).

[Further reactions]
* (GlcNAc)3 (Man)5 (Asn)1 => (GlcNAc)3 (Man)3 (Asn)1. G00013 + 2 H2O <=> G00014 + 2 alpha-D-Mannose (R05984, EC 3.2.1.114). Catalysed by alpha-mannosidase II: GMII (105642251).
* (GlcNAc)3 (Man)3 (Asn)1 => (GlcNAc)4 (Man)3 (Asn)1. UDP-N-acetyl-D-glucosamine + G00014 <=> UDP + G00015 (R05985, EC 2.4.1.143). Catalysed by alpha-1,6-mannosyl-glycoprotein beta-1,2-N-acetylglucosaminyltransferase: 105641508.
* (GlcNAc)4 (Man)3 (Asn)1 => (GlcNAc)5 (Man)3 (Asn)1. UDP-N-acetyl-D-glucosamine + G00015 <=> UDP + G00019 (R05986, EC 2.4.1.144). Catalysed by beta-1,4-mannosyl-glycoprotein beta-1,4-N-acetylglucosaminyltransferase: 105633817, 105641302, 105644700.
* (Glc)3 (GlcNAc)2 (Man)9 (PP-Dol)1 + Protein asparagine => Dolichyl diphosphate + (Glc)3 (GlcNAc)2 (Man)9 (Asn)1. Protein asparagine + G00008 <=> Dolichyl diphosphate + G00009 (R05976, EC 2.4.99.18). Catalysed by dolichyl-diphosphooligosaccharide---protein glycosyltransferase: STT3A (105637772), STT3B (105639805); dolichyl-diphosphooligosaccharide---protein glycosyltransferase subunit 1 (ribophorin I): 105635193, 105650914; dolichyl-diphosphooligosaccharide---protein glycosyltransferase subunit 2 (ribophorin II): HAP6 (105644523); dolichyl-diphosphooligosaccharide---protein glycosyltransferase subunit DAD1/OST2: 105636429; dolichyl-diphosphooligosaccharide---protein glycosyltransferase subunit DDOST/WBP1: 105631965, DGL1 (105639596); dolichyl-diphosphooligosaccharide---protein glycosyltransferase subunit MAGT1/TUSC3: 105649379; oligosaccharyltransferase complex subunit OSTC: 105636515; transmembrane protein 258: 105637884, 105639365; dolichyl-diphosphooligosaccharide--protein glycosyltransferase subunit KCP2: 105638987.
* Dolichol => Dolichyl phosphate. CTP + Dolichol <=> CDP + Dolichyl phosphate (R01018, EC 2.7.1.108). Catalysed by dolichol kinase: 105628038.
* GDP-mannose + Dolichyl phosphate => Dolichyl phosphate D-mannose. GDP-mannose + Dolichyl phosphate <=> GDP + Dolichyl phosphate D-mannose (R01009, EC 2.4.1.83). Catalysed by dolichol-phosphate mannosyltransferase: DPMS1 (105635234); dolichol phosphate-mannose biosynthesis regulatory protein: DPMS2 (105641183); dolichol-phosphate mannosyltransferase subunit 3: DPMS3 (105640591).
* (GlcNAc)2 (Man)5 (Asn)1 => (GlcNAc)3 (Man)5 (Asn)1. UDP-N-acetyl-D-glucosamine + G00012 <=> UDP + G00013 (R05983, EC 2.4.1.101). Catalysed by alpha-1,3-mannosyl-glycoprotein beta-1,2-N-acetylglucosaminyltransferase: CGL1 (105635431).
* Dolichyl diphosphate => Dolichyl phosphate. Dolichyl diphosphate + H2O <=> Dolichyl phosphate + Orthophosphate (R01004, EC 3.6.1.43). Catalysed by dolichyldiphosphatase: LPPGAMMA (105642187).
* Polyprenol => Dolichol. Dolichol + NADP+ <=> Polyprenol + NADPH + H+ (R12299, EC 1.3.1.94). Catalysed by 3-oxo-5-alpha-steroid 4-dehydrogenase 3 / polyprenol reductase: 105628630.
* ditrans,polycis-Polyprenal => Dolichal. Dolichal + NADP+ <=> ditrans,polycis-Polyprenal + NADPH + H+ (R13444, EC 1.3.1.94). Catalysed by 3-oxo-5-alpha-steroid 4-dehydrogenase 3 / polyprenol reductase: 105628630.

[Interactions and regulation (reference wiring, genes placed by orthology)]
* MNS3 is linked to 105637260 [MAN1A_C] (relation type not given).
* 105637260 [MAN1A_C] is linked to CGL1 (relation type not given).

[Compounds on the reference map, across all species]
GDP-mannose; Dolichyl phosphate; Dolichol; Dolichyl diphosphate; Dolichyl beta-D-glucosyl phosphate; Protein asparagine; Dolichyl phosphate D-mannose; Polyprenol; ditrans,polycis-Polyprenal; Dolichal; N-Acetyl-D-glucosaminyldiphosphodolichol; N,N'-Chitobiosyldiphosphodolichol; (GlcNAc)2 (Man)1 (PP-Dol)1; (GlcNAc)2 (Man)2 (PP-Dol)1; (GlcNAc)2 (Man)3 (PP-Dol)1; (GlcNAc)2 (Man)5 (PP-Dol)1; (GlcNAc)2 (Man)9 (PP-Dol)1; (Glc)3 (GlcNAc)2 (Man)9 (PP-Dol)1; (Glc)3 (GlcNAc)2 (Man)9 (Asn)1; (Glc)1 (GlcNAc)2 (Man)9 (Asn)1; (GlcNAc)2 (Man)9 (Asn)1; (GlcNAc)2 (Man)5 (Asn)1; (GlcNAc)3 (Man)5 (Asn)1; (GlcNAc)3 (Man)3 (Asn)1; (GlcNAc)4 (Man)3 (Asn)1; Core fucose; (Gal)2 (GlcNAc)4 (LFuc)1 (Man)3 (Asn)1; DS 3; (GlcNAc)5 (Man)3 (Asn)1; (GlcNAc)5 (Man)3 (Asn)1; (GlcNAc)6 (Man)3 (Asn)1; (GlcNAc)7 (Man)3 (Asn)1; (Glc)2 (GlcNAc)2 (Man)9 (Asn)1; (GlcNAc)2 (Man)4 (PP-Dol)1; (GlcNAc)2 (Man)6 (PP-Dol)1; (GlcNAc)2 (Man)7 (PP-Dol)1; (GlcNAc)2 (Man)8 (PP-Dol)1; (Glc)1 (GlcNAc)2 (Man)9 (PP-Dol)1; (Glc)2 (GlcNAc)2 (Man)9 (PP-Dol)1; (GlcNAc)2 (Man)8 (Asn)1

This pathway is N-Glycan biosynthesis - Jatropha curcas (Barbados nut).
KEGG pathway jcu00510
Class: Metabolism > Glycan biosynthesis and metabolism

N-glycans or asparagine-linked glycans are major constituents of glycoproteins in eukaryotes. N-glycans are covalently attached to asparagine with the consensus sequence of Asn-X-Ser/Thr by an N-glycosidic bond, GlcNAc b1- Asn. Biosynthesis of N-glycans begins on the cytoplasmic face of the ER membrane with the transferase reaction of UDP-GlcNAc and the lipid-like precursor P-Dol (dolichol phosphate) to generate GlcNAc a1- PP-Dol. After sequential addition of monosaccharides by ALG glycosyltransferases, the N-glycan precursor is attached by the OST (oligosaccharyltransferase) complex to the polypeptide chain that is being synthesized and translocated through the ER membrane. The protein-bound N-glycan precursor is subsequently trimmed, extended, and modified in the ER and Golgi by a complex series of reactions catalyzed by membrane-bound glycosidases and glycosyltransferases. N-glycans thus synthesized are classified into three types: high-mannose type, complex type, and hybrid type. Defects in N-glycan biosynthesis lead to a variety of human diseases known as congenital disorders of glycosylation.

[Modules complete in this genome]
* N-glycosylation by oligosaccharyltransferase (M00072)
* N-glycan precursor trimming (M00073)

[Related pathways]
* Fructose and mannose metabolism; Other glycan degradation; Various types of N-glycan biosynthesis; Amino sugar and nucleotide sugar metabolism; Glycosylphosphatidylinositol (GPI)-anchor biosynthesis; Terpenoid backbone biosynthesis
